MapMan bin: Redox homeostasis > ascorbate-based redox regulation > ascorbate metabolism > ascorbate transporter
Species: Oryza sativa ssp. indica
Database: MapMan bin assignment (PLAZA 5.0)
Identifier: 10.5.6.3
Parent bin: Redox homeostasis > ascorbate-based redox regulation > ascorbate metabolism

Genes assigned to this bin (2):
- OsR498G0100670100.01
- OsR498G0917974300.01
